Nucleotide metabolism > pyrimidines > catabolism
Zea mays, MapMan bin assignment (MapMan store resource 537)

Identifier: 6.2.4
Parent bin: Nucleotide metabolism > pyrimidines
Child terms with annotated genes: Nucleotide metabolism > pyrimidines > catabolism > pyrimidine monophosphate hydrolase (1); Nucleotide metabolism > pyrimidines > catabolism > cytidine deaminase (CDA) (2); Nucleotide metabolism > pyrimidines > catabolism > dihydropyrimidine dehydrogenase (PYD1) (1); Nucleotide metabolism > pyrimidines > catabolism > dihydopyrimidine aminohydrolase (PYD2) (1); Nucleotide metabolism > pyrimidines > catabolism > beta-ureidopropionase (PYD3) (1); Nucleotide metabolism > pyrimidines > catabolism > alanine aminotransferase (PYD4) (4); Nucleotide metabolism > pyrimidines > catabolism > pseudouridine catabolic pathway (2)

Nucleotide metabolism > pyrimidines > catabolism > pyrimidine monophosphate hydrolase (1):
- LOC100284093 (uncharacterized LOC100284093)

Nucleotide metabolism > pyrimidines > catabolism > cytidine deaminase (CDA) (2):
- LOC100283606 (CDA1)
- LOC100285801 (uncharacterized LOC100285801)

Nucleotide metabolism > pyrimidines > catabolism > dihydropyrimidine dehydrogenase (PYD1) (1):
LOC100274265

Nucleotide metabolism > pyrimidines > catabolism > dihydopyrimidine aminohydrolase (PYD2) (1):
LOC100272767

Nucleotide metabolism > pyrimidines > catabolism > beta-ureidopropionase (PYD3) (1):
- LOC100283449 (beta alanine synthase 1)

Nucleotide metabolism > pyrimidines > catabolism > alanine aminotransferase (PYD4) (4):
LOC100384690 LOC100279249 LOC100274974 LOC103631778

Nucleotide metabolism > pyrimidines > catabolism > pseudouridine catabolic pathway (2):
LOC103635517, LOC100282483
